L-lysine degradation via saccharopine pathway in Oikopleura dioica

Class: Amino-acid degradation. Proteins placed by automatic annotation (unreviewed entries).

Other members. Genes: GSOID_T00014213001 (E4XKK1)
